Pathway: Biosynthesis of various plant secondary metabolites - Mycolicibacterium celeriflavum
KEGG pathway mcee00999
Organism: Mycolicibacterium celeriflavum (Prokaryotes > Bacteria > Actinomycetota > Mycolicibacterium)
Projected from a reference pathway through KEGG orthologs, so not all of it need apply to this organism.
Only part of this genome's gene assignments is listed here.
Class: Metabolism > Biosynthesis of other secondary metabolites

## Reactions
L-Methionine => S-Adenosyl-L-methionine. Orthophosphate + Diphosphate + S-Adenosyl-L-methionine <=> ATP + L-Methionine + H2O (R00177, EC 2.5.1.6). Catalysed by S-adenosylmethionine synthetase: metK (MCEL_11630).
cis-beta-D-Glucosyl-2-hydroxycinnamate => cis-2-Hydroxycinnamate. cis-beta-D-Glucosyl-2-hydroxycinnamate + H2O <=> cis-2-Hydroxycinnamate + D-Glucose (R04998, EC 3.2.1.21). Catalysed by beta-glucosidase: MCEL_31690.
3-Dehydroshikimate => 3,5-Dehydroshikimate. 3-Dehydroshikimate + NADP+ <=> 3,5-Dehydroshikimate + NADPH + H+ (R12885, EC 1.1.1.25). Catalysed by shikimate dehydrogenase: MCEL_42590.
